Organism: Dactylosporangium aurantiacum NRRL B-8018, genome GCF_025264705.1 (Actinomycetota); 7 of 8 orthologous groups of one pathway present.

- Zwf, Glucose-6-phosphate dehydrogenase (COG0364; EC 1.1.1.49): Daura_RS09550 (WP_033359805.1, 505 aa), Daura_RS25985 (WP_052388560.1, 462 aa), Daura_RS38955 (WP_052387850.1, 508 aa)
- Pgl, 6-phosphogluconolactonase (COG0363; EC 3.1.1.31): Daura_RS09540 (WP_033359747.1, 253 aa)
- Gnd, 6-phosphogluconate dehydrogenase (COG0362; EC 1.1.1.44): Daura_RS39100 (WP_033363685.1, 478 aa)
- Rpe, Ribulose-5-phosphate 3-epimerase (COG0036; EC 5.1.3.1): Daura_RS40890 (WP_033356853.1, 219 aa)
- RpiB, Ribose 5-phosphate isomerase B (COG0698; EC 5.3.1.6): Daura_RS12780 (WP_033361466.1, 136 aa), Daura_RS46250 (WP_033365901.1, 156 aa)
- TktA, Transketolase (COG0021; EC 2.2.1.1): Daura_RS09565 (WP_245635398.1, 685 aa)
- TalB, Transaldolase (COG0176; EC 2.2.1.2): Daura_RS09560 (WP_033359749.1, 369 aa)
Not found in this genome: RpiA (COG0120)

Pathway or system: Pentose phosphate pathway.
